# Protein homeostasis > ubiquitin-proteasome system > ubiquitin-fold protein conjugation > UFM conjugation > UFM-conjugation E2 protein

Organism: Prasinoderma coloniale
Source: MapMan bin assignment (PLAZA 5.0)

Genes assigned to this bin (1):
- PRCOL_00001807

Identifier: 19.2.2.6.3
Parent bin: Protein homeostasis > ubiquitin-proteasome system > ubiquitin-fold protein conjugation > UFM conjugation
